Fatty acid beta-oxidation in Streptomyces sparsogenes DSM 40356

Class: Lipid metabolism. Proteins placed by automatic annotation (unreviewed entries).

Member: 3-hydroxyacyl-CoA dehydrogenase (EC 1.1.1.35). Genes: SPAR_03381 (A0A1R1SRL9), SPAR_01434 (A0A1R1SSP4)
  a (3S)-3-hydroxyacyl-CoA + NAD(+) = a 3-oxoacyl-CoA + NADH + H(+) [RHEA:22432]
